# Oxidative phosphorylation - Candidatus Caldarchaeum subterraneum
KEGG pathway csu00190
Organism: Candidatus Caldarchaeum subterraneum (Prokaryotes > Archaea > Nitrososphaerota > Caldarchaeum)
Projected from a reference pathway through KEGG orthologs, so not all of it need apply to this organism.
Class: Metabolism > Energy metabolism

Reactions
- Succinate + Quinone => Fumarate + Hydroquinone. Quinone + Succinate <=> Hydroquinone + Fumarate (R02164, EC 1.3.5.1). Catalysed by succinate dehydrogenase flavoprotein subunit: CSUB_C0764; succinate dehydrogenase iron-sulfur subunit: CSUB_C0767; succinate dehydrogenase cytochrome b subunit: CSUB_C0765; succinate dehydrogenase membrane anchor subunit: CSUB_C0766.
- Ubiquinone + NADH + H+ => Ubiquinol + NAD+. Ubiquinone + NADH + H+ + 4 H+ <=> Ubiquinol + NAD+ + 4 H+ (R11945, EC 7.1.1.2). Catalysed by NADH-quinone oxidoreductase subunit B: CSUB_C1509; NADH-quinone oxidoreductase subunit D: CSUB_C1511; NADH-quinone oxidoreductase subunit H: CSUB_C1483; NADH-quinone oxidoreductase subunit K: CSUB_C1674; NADH-quinone oxidoreductase subunit L: CSUB_C1288; NADH-quinone oxidoreductase subunit M: CSUB_C1286.

Other genes on the map
- CSUB_C0759: protoheme IX farnesyltransferase [K02257; EC 2.5.1.141]
- CSUB_C1645: protoheme IX farnesyltransferase [K02257; EC 2.5.1.141]
- CSUB_C1163: cytochrome c oxidase subunit III [K02276; EC 7.1.1.9]
- CSUB_C1486: cytochrome c oxidase subunit I [K02274; EC 7.1.1.9]
- CSUB_C1487: cytochrome c oxidase subunit II [K02826; EC 7.1.1.5]
- CSUB_C1728: V-type H+-transporting ATPase subunit A [K02117; EC 7.1.2.2, 7.2.2.1]
- CSUB_C1727: V-type H+-transporting ATPase subunit B [K02118]
- CSUB_C1257: V-type H+-transporting ATPase subunit C [K02119]
- CSUB_C0259: V-type H+-transporting ATPase subunit D [K02120]
- CSUB_C1299: V-type H+-transporting ATPase subunit E [K02121]
- CSUB_C1298: V-type H+-transporting ATPase subunit F [K02122]
- CSUB_C1671: V-type H+-transporting ATPase subunit I [K02123]

Modules complete in this genome
- Succinate dehydrogenase, prokaryotes (M00149)
